Pathway: C5-Branched dibasic acid metabolism - Nitrosopumilus piranensis
KEGG pathway nid00660
Organism: Nitrosopumilus piranensis (Prokaryotes > Archaea > Nitrososphaerota > Nitrosopumilus)
Genes are placed on KEGG's reference pathway by orthology. The organism may not use every step.
Only part of this genome's gene assignments is listed here.
Class: Metabolism > Carbohydrate metabolism

[Isoleucine biosynthesis, pyruvate => 2-oxobutanoate (module M00535, partly present)]
(1) Pyruvate => (R)-2-Methylmalate. Reaction R07399.
(2) (R)-2-Methylmalate <=> 2-Methylmaleate. (R)-2-Methylmalate <=> 2-Methylmaleate + H2O (R03896, EC 4.2.1.35). Catalysed by 3-isopropylmalate/(R)-2-methylmalate dehydratase large subunit: leuC (NPIRD3C_1940), leuC (NPIRD3C_1942); 3-isopropylmalate/(R)-2-methylmalate dehydratase small subunit: leuD (NPIRD3C_1939), leuD (NPIRD3C_1941).
(3) 2-Methylmaleate <=> D-erythro-3-Methylmalate. 2-Methylmaleate + H2O <=> D-erythro-3-Methylmalate (R03898, EC 4.2.1.35). Catalysed by 3-isopropylmalate/(R)-2-methylmalate dehydratase large subunit: leuC; 3-isopropylmalate/(R)-2-methylmalate dehydratase small subunit: leuD.
(4) D-erythro-3-Methylmalate <=> 2-Oxobutanoate. 2-Oxobutanoate + CO2 + NADH + H+ <=> D-erythro-3-Methylmalate + NAD+ (R00994, EC 1.1.1.85). Catalysed by 3-isopropylmalate dehydrogenase: leuB (NPIRD3C_1046).

[Further reactions]
- Pyruvate => (S)-2-Acetolactate. (S)-2-Acetolactate + CO2 <=> 2 Pyruvate (R00226, EC 2.2.1.6). Catalysed by acetolactate synthase I/II/III large subunit: ilvI (NPIRD3C_1043), NPIRD3C_1095; acetolactate synthase I/III small subunit: ilvH (NPIRD3C_1044).
- Itaconate <=> Itaconyl-CoA. ATP + Itaconate + CoA <=> ADP + Orthophosphate + Itaconyl-CoA (R02404, EC 6.2.1.5). Catalysed by succinyl-CoA synthetase alpha subunit: sucD (NPIRD3C_0964); succinyl-CoA synthetase beta subunit: sucC (NPIRD3C_0965).
